One subsystem of EMBL GEMs Shewanella oneidensis MR 1, a genome-scale metabolic model of Shewanella oneidensis MR 1: 58 reactions and 67 genes.
The model file names no subsystems; reactions are grouped by the subsystem or pathway that their identifiers have in BiGG, VMH, KEGG or MetaCyc, so a group may be only a fragment of its pathway.

reaction | equation | compartment | EC | gene rule | PMID
2 Phosphoglycolate transport inout via proton symport | H+ [extracellular space] + 2-Phosphoglycolate [extracellular space] <-> 2-Phosphoglycolate [cytosol] + H+ [cytosol] | several | - | - | -
4-hydroxy-L-threonine transport | 4-Hydroxy-L-threonine [extracellular space] <-> 4-Hydroxy-L-threonine [periplasm] | several | - | NP_715952.1 or NP_717267.1 or NP_718625.1 | -
N-Acetyl-D-glucosamine transport via PEP:Pyr PTS | Phosphoenolpyruvate [cytosol] + N-Acetyl-D-glucosamine [extracellular space] -> N-Acetyl-D-glucosamine 6-phosphate [cytosol] + Pyruvate [cytosol] | several | - | NP_717234.1 and NP_717832.1 and NP_717833.1 and NP_717834.1 | -
Adenosine transport in via proton symport | Adenosine [extracellular space] + H+ [extracellular space] -> Adenosine [cytosol] + H+ [cytosol] | several | - | NP_716837.1 | -
Agmatine/putrescine antiporter (periplasm) | Putrescine [cytosol] + Agmatine [periplasm] <-> Agmatine [cytosol] + Putrescine [periplasm] | several | - | NP_718205.1 | -
L aspartate reversible transport via proton symport | L-Aspartate [extracellular space] + H+ [extracellular space] <-> L-Aspartate [cytosol] + H+ [cytosol] | several | - | NP_716551.2 | -
Cadminum transport out via antiport | Cadmium [cytosol] + H+ [extracellular space] + Potassium [extracellular space] -> H+ [cytosol] + Potassium [cytosol] + Cadmium [extracellular space] | several | - | - | -
Citrate transport in via Ni complex | Citrate [extracellular space] + H+ [extracellular space] + Nickel [extracellular space] -> Citrate [cytosol] + H+ [cytosol] + Nickel [cytosol] | several | - | - | -
Citrate transport in via Zn complex | Citrate [extracellular space] + H+ [extracellular space] + Zinc [extracellular space] -> Citrate [cytosol] + H+ [cytosol] + Zinc [cytosol] | several | - | - | -
Chromate transport out via proton antiport | H+ [extracellular space] + Chromate [cytosol] -> H+ [cytosol] + Chromate [extracellular space] | several | - | - | -
Copper export via ATPase | ATP [cytosol] + Cu2+ [cytosol] + H2O [cytosol] -> ADP [cytosol] + H+ [cytosol] + Phosphate [cytosol] + Cu2+ [extracellular space] | several | 3.6.3.4 | NP_717027.1 | -
Cys Gly transport in via symport | Cys-Gly [extracellular space] + H+ [extracellular space] -> Cys-Gly [cytosol] + H+ [cytosol] | several | - | - | -
Cytidine transport in via proton symport | Cytidine [extracellular space] + H+ [extracellular space] -> Cytidine [cytosol] + H+ [cytosol] | several | - | NP_716837.1 | -
D-alanine transport via proton symport | D-Alanine [extracellular space] + H+ [extracellular space] <-> D-Alanine [cytosol] + H+ [cytosol] | several | - | NP_718628.1 or NP_719088.1 | -
Dextrin transport in via proton symport | H+ [extracellular space] + Dextrin [extracellular space] -> H+ [cytosol] + Dextrin [cytosol] | several | - | - | -
Iron (II) transport via ABC system | ATP [cytosol] + H2O [cytosol] + Fe2+ [extracellular space] -> ADP [cytosol] + Fe2+ [cytosol] + H+ [cytosol] + Phosphate [cytosol] | several | - | NP_717393.1 | -
D-fructose transport via PEP:Pyr PTS | Phosphoenolpyruvate [cytosol] + D-Fructose [extracellular space] -> D-Fructose 1-phosphate [cytosol] + Pyruvate [cytosol] | several | - | NP_719493.1 or (NP_716952.1 and NP_719493.1 and NP_719495.1) | -
Fumarate reversible transport via symport | Fumarate [extracellular space] + H+ [extracellular space] <-> Fumarate [cytosol] + H+ [cytosol] | several | - | NP_716551.2 | -
D galactose transport in via proton symport | D-Galactose [extracellular space] + H+ [extracellular space] -> D-Galactose [cytosol] + H+ [cytosol] | several | - | NP_719050.1 | -
D-glucose transport via PEP:Pyr PTS | Phosphoenolpyruvate [cytosol] + D-Glucose [extracellular space] -> D-Glucose 6-phosphate [cytosol] + Pyruvate [cytosol] | several | - | NP_717234.1 and NP_717832.1 and NP_717833.1 and NP_717834.1 | -
L-glutamate transport via ABC system | ATP [cytosol] + H2O [cytosol] + L-Glutamate [extracellular space] -> ADP [cytosol] + L-Glutamate [cytosol] + H+ [cytosol] + Phosphate [cytosol] | several | 3.6.3.21 | NP_716670.1 and NP_716671.1 | -
L glutamate transport via proton symport  reversible | L-Glutamate [extracellular space] + H+ [extracellular space] <-> L-Glutamate [cytosol] + H+ [cytosol] | several | - | NP_716551.2 | -
Na+/glutamate symport | L-Glutamate [extracellular space] + Sodium [extracellular space] -> L-Glutamate [cytosol] + Sodium [cytosol] | several | - | NP_716551.2 or NP_718493.1 | -
Glycine betaine transport via proton symport, reversible | Glycine betaine [extracellular space] + H+ [extracellular space] <-> Glycine betaine [cytosol] + H+ [cytosol] | several | - | - | -
Hexadecanoate transport via proton symport | H+ [periplasm] + Hexadecanoate (n-C16:0) [periplasm] -> H+ [cytosol] + Hexadecanoate (n-C16:0) [cytosol] | several | - | NP_717806.1 or NP_719759.1 | -
Mercury transport | Hg2+ [extracellular space] <-> Hg2+ [cytosol] | several | - | - | -
L isoleucine reversible transport via proton symport | H+ [extracellular space] + L-Isoleucine [extracellular space] <-> H+ [cytosol] + L-Isoleucine [cytosol] | several | - | NP_716578.2 | -
Inositol transport in via proton symport | H+ [extracellular space] + Myo-Inositol [extracellular space] <-> H+ [cytosol] + Myo-Inositol [cytosol] | several | - | - | -
Potassium transport via uniport (facilitated diffusion) | Potassium [extracellular space] -> Potassium [cytosol] | several | - | NP_719305.1 | -
L leucine reversible transport via proton symport | H+ [extracellular space] + L-Leucine [extracellular space] <-> H+ [cytosol] + L-Leucine [cytosol] | several | - | NP_716578.2 | -
L-leucine transport in via sodium symport | L-Leucine [periplasm] + Sodium [periplasm] <-> L-Leucine [cytosol] + Sodium [cytosol] | several | - | NP_716578.2 | -
L lysine transport out via proton antiport reversible | L-Lysine [cytosol] + H+ [extracellular space] -> H+ [cytosol] + L-Lysine [extracellular space] | several | - | NP_716166.1 | -
Malate HNa lactate antiporter | L-Lactate [cytosol] + Sodium [cytosol] + 2 H+ [extracellular space] + L-Malate [extracellular space] -> 2 H+ [cytosol] + L-Malate [cytosol] + L-Lactate [extracellular space] + Sodium [extracellular space] | several | - | NP_715976.1 | -
L malate reversible transport via proton symport | H+ [extracellular space] + L-Malate [extracellular space] <-> H+ [cytosol] + L-Malate [cytosol] | several | - | NP_716551.2 | -
Maltotriose transport via ABC system | ATP [cytosol] + H2O [cytosol] + Maltotriose [extracellular space] -> ADP [cytosol] + H+ [cytosol] + Maltotriose [cytosol] + Phosphate [cytosol] | several | 3.6.3 | - | -
Magnesium transport in/out via permease (no H+) | Magnesium [extracellular space] -> Magnesium [cytosol] | several | - | NP_716770.1 or NP_719496.1 | -
Manganese transport in via proton symport | H+ [extracellular space] + Mn2+ [extracellular space] -> H+ [cytosol] + Mn2+ [cytosol] | several | - | - | -
Molybdate transport via ABC system | ATP [cytosol] + H2O [cytosol] + Molybdate [extracellular space] -> ADP [cytosol] + H+ [cytosol] + Molybdate [cytosol] + Phosphate [cytosol] | several | 3.6.3.29 | (NP_717473.1 and NP_719497.2 and NP_719968.1 and YP_007001347.1) or (NP_719497.2 and NP_719967.1 and NP_719968.1 and YP_007001347.1) | -
NADH: quinone oxidoreductas, NQR-type | 4 H+ [cytosol] + Sodium [cytosol] + Nicotinamide adenine dinucleotide - reduced [cytosol] + Ubiquinone-8 [cytosol] -> Nicotinamide adenine dinucleotide [cytosol] + Ubiquinol-8 [cytosol] + 3 H+ [periplasm] + Sodium [periplasm] | several | - | NP_716729.1 and NP_716730.1 and NP_716731.1 and NP_716732.1 and NP_716733.1 and NP_716734.1 | -
Sodium proton antiporter (H:NA is 2) | Sodium [cytosol] + 2 H+ [extracellular space] -> 2 H+ [cytosol] + Sodium [extracellular space] | several | - | NP_716956.1 or NP_718339.1 | -
Ammonia ireversible transport (periplasm) | H+ [periplasm] + Ammonium [periplasm] -> H+ [cytosol] + Ammonium [cytosol] | several | - | NP_716391.2 | -
Octadecanoate transport via proton symport | H+ [periplasm] + Octadecanoate (n-C18:0) [periplasm] -> H+ [cytosol] + Octadecanoate (n-C18:0) [cytosol] | several | - | NP_718752.1 | -
Octadecenoate transport via proton symport | H+ [periplasm] + Octadecenoate (n-C18:1) [periplasm] -> H+ [cytosol] + Octadecenoate (n-C18:1) [cytosol] | several | - | NP_718752.1 | -
Phosphate transport via ABC system | ATP [cytosol] + H2O [cytosol] + Phosphate [extracellular space] -> ADP [cytosol] + H+ [cytosol] + 2 Phosphate [cytosol] | several | 3.6.3.27 | NP_719814.1 or (NP_719814.1 and NP_719815.2 and NP_719816.2 and NP_719817.1) | -
Ferredoxin:NAD oxidoreductase ( 2 protons traslocation) | 3 H+ [cytosol] + Nicotinamide adenine dinucleotide [cytosol] + Ferredoxin (reduced form 4:2) [cytosol] -> Nicotinamide adenine dinucleotide - reduced [cytosol] + 2 H+ [extracellular space] + Ferredoxin (oxidized form 4:2) [cytosol] | several | - | NP_718095.1 and NP_718096.1 and NP_718097.1 and NP_718098.1 and NP_718099.1 and NP_718100.1 | -
L serine reversible transport via proton symport | H+ [extracellular space] + L-Serine [extracellular space] <-> H+ [cytosol] + L-Serine [cytosol] | several | - | NP_716548.1 | -
Sulfur diffusion | Sulfur [extracellular space] <-> Sulfur [cytosol] | several | - | none (spontaneous) | -
Sulfate transport via ABC system | ATP [cytosol] + H2O [cytosol] + Sulfate [extracellular space] -> ADP [cytosol] + H+ [cytosol] + Phosphate [cytosol] + Sulfate [cytosol] | several | 3.6.3.25 | NP_717882.1 or (NP_717473.1 and NP_719497.2 and NP_719968.1 and YP_007001347.1) or (NP_719142.1 and NP_719143.1 and NP_719144.1 and NP_719145.1) or (NP_719497.2 and NP_719967.1 and NP_719968.1 and YP_007001347.1) or (NP_718471.1 and NP_719143.1 and NP_719144.1 and NP_719145.1 and NP_720168.1) | -
Thymidine transport in via proton symport | H+ [extracellular space] + Thymidine [extracellular space] -> H+ [cytosol] + Thymidine [cytosol] | several | - | NP_716837.1 | -
Thymine transport inout via proton symport | H+ [extracellular space] + Thymine [extracellular space] <-> H+ [cytosol] + Thymine [cytosol] | several | - | - | -
L threonine reversible transport via proton symport | H+ [extracellular space] + L-Threonine [extracellular space] <-> H+ [cytosol] + L-Threonine [cytosol] | several | - | NP_715948.1 | -
L tryptophan reversible transport via proton symport | H+ [extracellular space] + L-Tryptophan [extracellular space] <-> H+ [cytosol] + L-Tryptophan [cytosol] | several | - | NP_720117.2 | -
Thiosulfate transport via ABC system | ATP [cytosol] + H2O [cytosol] + Thiosulfate [extracellular space] -> ADP [cytosol] + H+ [cytosol] + Phosphate [cytosol] + Thiosulfate [cytosol] | several | 3.6.3.25 | NP_717882.1 or (NP_717473.1 and NP_719497.2 and NP_719968.1 and YP_007001347.1) or (NP_719142.1 and NP_719143.1 and NP_719144.1 and NP_719145.1) or (NP_719143.1 and NP_719144.1 and NP_719145.1 and NP_720168.1) or (NP_719497.2 and NP_719967.1 and NP_719968.1 and YP_007001347.1) | -
L tyrosine reversible transport via proton symport | H+ [extracellular space] + L-Tyrosine [extracellular space] <-> H+ [cytosol] + L-Tyrosine [cytosol] | several | - | NP_717668.1 | -
Uracil transport in via proton symport | H+ [extracellular space] + Uracil [extracellular space] -> H+ [cytosol] + Uracil [cytosol] | several | - | NP_718451.1 | -
L valine reversible transport via proton symport | H+ [extracellular space] + L-Valine [extracellular space] <-> H+ [cytosol] + L-Valine [cytosol] | several | - | NP_716578.2 | -
Formate transport in via proton symport | Formate [extracellular space] + H+ [extracellular space] -> Formate [cytosol] + H+ [cytosol] | several | - | NP_718481.1 | -
Formate transport via diffusion | Formate [cytosol] -> Formate [extracellular space] | several | - | NP_718481.1 | -

Genes: NP_715952.1, NP_717267.1, NP_718625.1, NP_717234.1, NP_717832.1, NP_717833.1, NP_717834.1, NP_716837.1, NP_718205.1, NP_716551.2, NP_717027.1, NP_718628.1, NP_719088.1, NP_717393.1, NP_718481.1, NP_719493.1, NP_716952.1, NP_719495.1, NP_719050.1, NP_716670.1, NP_716671.1, NP_718493.1, NP_717806.1, NP_719759.1, NP_716578.2, NP_719305.1, NP_716166.1, NP_715976.1, NP_716770.1, NP_719496.1, NP_717473.1, NP_719497.2, NP_719968.1, YP_007001347.1, NP_719967.1, NP_716729.1, NP_716730.1, NP_716731.1, NP_716732.1, NP_716733.1, NP_716734.1, NP_716956.1, NP_718339.1, NP_716391.2, NP_718752.1, NP_719814.1, NP_719815.2, NP_719816.2, NP_719817.1, NP_718095.1, NP_718096.1, NP_718097.1, NP_718098.1, NP_718099.1, NP_718100.1, NP_716548.1, NP_717882.1, NP_719142.1, NP_719143.1, NP_719144.1, NP_719145.1, NP_718471.1, NP_720168.1, NP_715948.1, NP_720117.2, NP_717668.1, NP_718451.1

Subsystem: Transport